A KEGG organism pathway
Organism: Sulfuracidifex metallicus (Prokaryotes > Archaea > Thermoproteota > Sulfuracidifex)
The steps and any description are KEGG's general ones. This genome's genes are matched to them by orthology.

Reaction sequence 1 (genes listed for only part of it):
1. 3-Methyl-2-oxobutanoic acid => 2-Dehydropantoate. 5,10-Methylenetetrahydrofolate + 3-Methyl-2-oxobutanoic acid + H2O <=> Tetrahydrofolate + 2-Dehydropantoate (R01226, EC 2.1.2.11). Catalysed by 3-methyl-2-oxobutanoate hydroxymethyltransferase: panB (RQ359_001763).
2. 2-Dehydropantoate <=> (R)-Pantoate. Reaction R02472. No gene is listed for this step.
3. (R)-Pantoate => (R)-4-Phosphopantoate. ATP + (R)-Pantoate <=> ADP + (R)-4-Phosphopantoate (R09378, EC 2.7.1.169). Catalysed by pantoate kinase: RQ359_001761.
4. (R)-4-Phosphopantoate => D-4'-Phosphopantothenate. ATP + (R)-4-Phosphopantoate + beta-Alanine <=> AMP + Diphosphate + D-4'-Phosphopantothenate (R09379, EC 6.3.2.36). Catalysed by 4-phosphopantoate---beta-alanine ligase: RQ359_001762.
5. D-4'-Phosphopantothenate => (R)-4'-Phosphopantothenoyl-L-cysteine. CTP + D-4'-Phosphopantothenate + L-Cysteine <=> CMP + Diphosphate + (R)-4'-Phosphopantothenoyl-L-cysteine (R04231, EC 6.3.2.5). Catalysed by phosphopantothenoylcysteine decarboxylase / phosphopantothenate---cysteine ligase: coaBC (RQ359_002372).
6. (R)-4'-Phosphopantothenoyl-L-cysteine => Pantetheine 4'-phosphate. (R)-4'-Phosphopantothenoyl-L-cysteine <=> Pantetheine 4'-phosphate + CO2 (R03269, EC 4.1.1.36). Catalysed by phosphopantothenoylcysteine decarboxylase / phosphopantothenate---cysteine ligase: coaBC.
7. Pantetheine 4'-phosphate <=> Dephospho-CoA. Reaction R03035. No gene is listed for this step.
8. Dephospho-CoA => CoA. GTP + Dephospho-CoA <=> GDP + CoA (R12608, EC 2.7.1.237). Catalysed by GTP-dependent dephospho-CoA kinase: RQ359_000425.

Reaction sequence 2:
1. Uracil <=> 5,6-Dihydrouracil. 5,6-Dihydrouracil + NAD+ <=> Uracil + NADH + H+ (R00977, EC 1.3.1.1). Catalysed by dihydropyrimidine dehydrogenase (NAD+) subunit PreA: preA (RQ359_001903).
2. 5,6-Dihydrouracil => 3-Ureidopropionate. 5,6-Dihydrouracil + H2O <=> 3-Ureidopropionate (R02269, EC 3.5.2.2). Catalysed by dihydropyrimidinase: RQ359_001868, RQ359_001886, hydA (RQ359_001904).
3. 3-Ureidopropionate => beta-Alanine. 3-Ureidopropionate + H2O <=> beta-Alanine + CO2 + Ammonia (R00905, EC 3.5.1.6). Catalysed by beta-ureidopropionase: RQ359_001870, RQ359_001902; beta-ureidopropionase / N-carbamoyl-L-amino-acid hydrolase: RQ359_001907.
4. New starting compound: Thymine => (R)-5,6-Dihydrothymine. (R)-5,6-Dihydrothymine + NAD+ <=> Thymine + NADH + H+ (R11026, EC 1.3.1.1). Catalysed by dihydropyrimidine dehydrogenase (NAD+) subunit PreA: preA.
5. (R)-5,6-Dihydrothymine => (R)-3-Ureidoisobutyrate. (R)-5,6-Dihydrothymine + H2O <=> (R)-3-Ureidoisobutyrate (R03055, EC 3.5.2.2). Catalysed by dihydropyrimidinase: RQ359_001868, RQ359_001886, hydA.
6. (R)-3-Ureidoisobutyrate => (R)-3-Amino-2-methylpropanoate. (R)-3-Ureidoisobutyrate + H2O <=> (R)-3-Amino-2-methylpropanoate + CO2 + Ammonia (R04666, EC 3.5.1.6). Catalysed by beta-ureidopropionase: RQ359_001870, RQ359_001902; beta-ureidopropionase / N-carbamoyl-L-amino-acid hydrolase: RQ359_001907.

Further reactions:
  Pyruvate => (S)-2-Acetolactate. (S)-2-Acetolactate + CO2 <=> 2 Pyruvate (R00226, EC 2.2.1.6). Catalysed by acetolactate synthase I/II/III large subunit: RQ359_000612, RQ359_002069.
  (S)-2-Acetolactate => (R)-2,3-Dihydroxy-3-methylbutanoate. (R)-2,3-Dihydroxy-3-methylbutanoate + NADP+ <=> (S)-2-Acetolactate + NADPH + H+ (R04439, EC 1.1.1.86). Catalysed by ketol-acid reductoisomerase: ilvC (RQ359_000614).
  (R)-2,3-Dihydroxy-3-methylbutanoate => 3-Methyl-2-oxobutanoic acid. (R)-2,3-Dihydroxy-3-methylbutanoate <=> 3-Methyl-2-oxobutanoic acid + H2O (R04441, EC 4.2.1.9). Catalysed by dihydroxy-acid dehydratase: ilvD (RQ359_001519).

This pathway is Pantothenate and CoA biosynthesis - Sulfuracidifex metallicus.
KEGG pathway smet00770
Class: Metabolism > Metabolism of cofactors and vitamins
